# Tryptophan metabolism - Sulfitobacter albidus
KEGG pathway sual00380
Organism: Sulfitobacter albidus (Prokaryotes > Bacteria > Alphaproteobacteria > Sulfitobacter)
The steps and any description are KEGG's general ones. This genome's genes are matched to them by orthology.
Class: Metabolism > Amino acid metabolism

Reactions
L-Tryptophan => L-Formylkynurenine. L-Tryptophan + Oxygen <=> L-Formylkynurenine (R00678, EC 1.13.11.11). Catalysed by tryptophan 2,3-dioxygenase: KDD17_04955.
3-Hydroxy-L-kynurenine => 3-Hydroxyanthranilate. 3-Hydroxy-L-kynurenine + H2O <=> 3-Hydroxyanthranilate + L-Alanine (R02668, EC 3.7.1.3). Catalysed by kynureninase: kynU (KDD17_04960).
5-Hydroxy-L-tryptophan => Serotonin. 5-Hydroxy-L-tryptophan <=> Serotonin + CO2 (R02701, EC 4.1.1.28). Catalysed by aromatic-L-amino-acid/L-tryptophan decarboxylase: KDD17_17120.
L-Tryptophan => Tryptamine. L-Tryptophan <=> Tryptamine + CO2 (R00685, EC 4.1.1.105, 4.1.1.28). Catalysed by aromatic-L-amino-acid/L-tryptophan decarboxylase: KDD17_17120.
3-Hydroxyanthranilate => Cinnavalininate. 2 3-Hydroxyanthranilate + 4 Oxygen <=> Cinnavalininate + 2 Superoxide + 2 Hydrogen peroxide + 2 H+ (R02670, EC 1.11.1.21). Catalysed by catalase-peroxidase: katG (KDD17_17845).
Indole-3-acetaldehyde => Indole-3-acetate. Indole-3-acetaldehyde + NAD+ + H2O <=> Indole-3-acetate + NADH + H+ (R02678, EC 1.2.1.3). Catalysed by aldehyde dehydrogenase (NAD+): KDD17_00010, KDD17_02760, KDD17_04265.
(Indol-3-yl)acetamide => Indole-3-acetate. (Indol-3-yl)acetamide + H2O <=> Indole-3-acetate + Ammonia (R03096, EC 3.5.1.4, 3.5.1.-). Catalysed by amidase: KDD17_16775; indoleacetamide hydrolase: iaaH (KDD17_09720).
3-Indoleacetonitrile => (Indol-3-yl)acetamide. (Indol-3-yl)acetamide <=> 3-Indoleacetonitrile + H2O (R04020, EC 4.2.1.84). Catalysed by nitrile hydratase subunit alpha: nthA (KDD17_03690); nitrile hydratase subunit beta: nthB (KDD17_03695).
L-Formylkynurenine => Formylanthranilate. L-Formylkynurenine + H2O <=> Formylanthranilate + L-Alanine (R03936, EC 3.7.1.3). Catalysed by kynureninase: kynU.
L-Kynurenine => Anthranilate. L-Kynurenine + H2O <=> Anthranilate + L-Alanine (R00987, EC 3.7.1.3). Catalysed by kynureninase: kynU.
2-Oxoadipate => Glutaryl-CoA. 2-Oxoadipate + CoA + NAD+ <=> Glutaryl-CoA + CO2 + NADH + H+ (R01933, EC 1.2.1.-). Catalysed by dihydrolipoyl dehydrogenase: lpdA (KDD17_05380); 2-oxoglutarate dehydrogenase E2 component (dihydrolipoamide succinyltransferase): odhB (KDD17_02080).
Glutaryl-CoA => Crotonoyl-CoA. Glutaryl-CoA + Electron-transferring flavoprotein <=> Crotonoyl-CoA + Reduced electron-transferring flavoprotein + CO2 (R02488, EC 1.3.8.6). Catalysed by glutaryl-CoA dehydrogenase: KDD17_10720.
Crotonoyl-CoA => (S)-3-Hydroxybutanoyl-CoA. (S)-3-Hydroxybutanoyl-CoA <=> Crotonoyl-CoA + H2O (R03026, EC 4.2.1.17). Catalysed by 3-hydroxyacyl-CoA dehydrogenase / enoyl-CoA hydratase / 3-hydroxybutyryl-CoA epimerase: KDD17_10840.
(S)-3-Hydroxybutanoyl-CoA => Acetoacetyl-CoA. (S)-3-Hydroxybutanoyl-CoA + NAD+ <=> Acetoacetyl-CoA + NADH + H+ (R01975, EC 1.1.1.35). Catalysed by 3-hydroxyacyl-CoA dehydrogenase / enoyl-CoA hydratase / 3-hydroxybutyryl-CoA epimerase: KDD17_10840.
Acetoacetyl-CoA => Acetyl-CoA. 2 Acetyl-CoA <=> CoA + Acetoacetyl-CoA (R00238, EC 2.3.1.9). Catalysed by acetyl-CoA C-acetyltransferase: KDD17_11355, KDD17_12965, KDD17_15220, KDD17_16680.
5-Hydroxykynurenine => 5-Hydroxykynurenamine. 5-Hydroxykynurenamine + CO2 <=> 5-Hydroxykynurenine (R04909, EC 4.1.1.28). Catalysed by aromatic-L-amino-acid/L-tryptophan decarboxylase: KDD17_17120.
5-Hydroxyindoleacetaldehyde => 5-Hydroxyindoleacetate. 5-Hydroxyindoleacetaldehyde + NAD+ + H2O <=> 5-Hydroxyindoleacetate + H+ + NADH (R04903, EC 1.2.1.3). Catalysed by aldehyde dehydrogenase (NAD+): KDD17_00010, KDD17_02760, KDD17_04265.
